One subsystem of 1192864.20 (emmamglass/ProbioticsAndWomensHealth), a genome-scale metabolic model of Leptospira mayottensis 200901116: 6 reactions and 5 genes.
The model file names no subsystems; reactions are grouped by the subsystem or pathway that their identifiers have in BiGG, VMH, KEGG or MetaCyc, so a group may be only a fragment of its pathway.
Identifiers like lmay:DPV73_06455 are KEGG genes, often of other species, which seem to stand in for this genome's matching genes.

reaction | equation | compartment | EC | gene rule | PMID
Phosphoadenylyl-Sulfate Reductase (Thioredoxin) | 3-phosphoadenylylsulfate + trdrd <-> Adenosine 3-5-bisphosphate + H+ + Sulfite + trdox | cytosol | 1.8.4.8 | lmay:DPV73_06455 | -
alkanesulfonate, reduced-FMN:oxygen oxidoreductase | Alkanesulfonate + O2 + FMNH2 <-> H2O + FMN + Sulfite + RCHO | cytosol | 1.14.14.5 | ter:Tery_3252 | -
thiosulfate:cyanide sulfurtranserase | HCN + H2S2O3 <-> Thiocyanate + H+ + Sulfite | cytosol | 2.8.1.1 | lmay:DPV73_11040 | -
Sulfite Reductase (Ferredoxin) | 6 H+ + Sulfite + 6 Reducedferredoxin <-> 3 H2O + H2S + 6 Oxidizedferredoxin | cytosol | 1.8.7.1 | lmay:DPV73_06480 | -
thiosulfate:6-decylubiquinone oxidoreductase | Decylubiquinone + 2 H2S2O3 <-> Decylubiquinol + Tetrathionate | cytosol | 1.8.5.2 | clg:Calag_1231 | -
L-Homocysteine Hydrogen-Sulfide-Lyase (Deaminating; 2-Oxobutanoate-Forming) | H2O + Homocysteine -> NH3 + H+ + 2-Oxobutyrate + H2S | cytosol | 4.4.1.2 | - | -

Subsystem: Sulfur metabolism